RNA biosynthesis > transcriptional regulation > NF-Y transcription factor complex > component NF-YB
Hordeum vulgare, MapMan bin assignment (PLAZA 5.0)

Identifier: 15.5.49.2
Parent bin: RNA biosynthesis > transcriptional regulation > NF-Y transcription factor complex

Genes assigned to this bin (11):
Horvu_MOREX_1H01G459100, Horvu_MOREX_1H01G585000, Horvu_MOREX_2H01G216700, Horvu_MOREX_2H01G527700, Horvu_MOREX_3H01G539000, Horvu_MOREX_3H01G614200, Horvu_MOREX_3H01G614300, Horvu_MOREX_6H01G443100, Horvu_MOREX_6H01G443400, Horvu_MOREX_7H01G256000, Horvu_MOREX_7H01G625000
